A KEGG organism pathway
Organism: Sphingopyxis terrae subsp. terrae (Prokaryotes > Bacteria > Alphaproteobacteria > Sphingopyxis)
Derived from the reference map by orthology, which does not show that the pathway is active here.

## Interactions and regulation (reference wiring, genes placed by orthology)
* AOA14_14165 [iscS] activates sseA.
* AOA14_14165 [iscS] activates AOA14_02860 [tusA].
* AOA14_17275 [moaD] binds AOA14_06050 [moeB].
* AOA14_17275 [moaD] activates AOA14_17270 [MOCS2B].
* AOA14_14165 [iscS] activates AOA14_06050 [moeB].

## Genes
* AOA14_14165: aminotransferase [K04487; EC 2.8.1.7]
* sseA (AOA14_08405): 3-mercaptopyruvate sulfurtransferase [K01011; EC 2.8.1.1, 2.8.1.2]
* AOA14_02860: hypothetical protein [K04085; EC 2.8.1.-]
* AOA14_03335: tRNA-specific 2-thiouridylase [K00566; EC 2.8.1.13]
* AOA14_17270: molybdopterin synthase catalytic subunit [K03635; EC 2.8.1.12]
* AOA14_00335: cyclic pyranopterin phosphate synthase MoaA [K03639; EC 4.1.99.22]
* AOA14_17275: molybdopterin synthase sulfur carrier subunit [K03636]
* AOA14_06050: molybdopterin biosynthesis protein MoeB [K21029; EC 2.7.7.80]
* moaC (AOA14_13915): cyclic pyranopterin monophosphate synthase accessory protein [K03637; EC 4.6.1.17]
* AOA14_16795: molybdenum cofactor biosynthesis protein [K03638; EC 2.7.7.75]
* AOA14_17675: bifunctional sulfur carrier protein/thiazole synthase [K03154]

Name of this pathway: Sulfur relay system - Sphingopyxis terrae subsp. terrae
KEGG pathway ster04122
Class: Genetic Information Processing > Folding, sorting and degradation

Ubiquitin and ubiquitin-like proteins (Ubls) are signalling messengers that control many cellular functions, such as cell proliferation, apoptosis, and DNA repair. It is suggested that Ub-protein modification evolved from prokaryotic sulfurtransfer systems. Molybdenum cofactor (Moco) and thiamin are sulfur-containing cofactors whose biosynthesis includes a key sulfur transfer step that uses unique sulfur carrier proteins, MoaD and ThiS. Ubiquitin, MoaD, and ThiS are all structurally related proteins whose C-termini are activated through adenylation by homologous E1-like enzymes. s2T biosynthesis may share similar chemistry with Moco and thiamin synthesis. In Saccharomyces cerevisiae, Urm1 and Uba4 function as part of a ubl protein conjugation system, though they have sequence homology to bacterial sulfur-transfer enzymes and the ability to function in sulfur transfer.
